A KEGG organism pathway
Organism: Candidatus Rickettsia kotlanii (Prokaryotes > Bacteria > Alphaproteobacteria > Rickettsia)
Genes are placed on KEGG's reference pathway by orthology. The organism may not use every step.
Only part of this genome's gene assignments is listed here.

[Reactions]
L-Leucine <=> 4-Methyl-2-oxopentanoate. L-Leucine + 2-Oxoglutarate <=> 4-Methyl-2-oxopentanoate + L-Glutamate (R01090, EC 2.6.1.42). Catalysed by branched-chain amino acid aminotransferase: ilvE (FLA4_09870).
Enzyme N6-(dihydrolipoyl)lysine => Enzyme N6-(lipoyl)lysine. Enzyme N6-(dihydrolipoyl)lysine + NAD+ <=> Enzyme N6-(lipoyl)lysine + NADH + H+ (R07618, EC 1.8.1.4). Catalysed by dihydrolipoyl dehydrogenase: FLA4_11060.
Propanoyl-CoA => (S)-Methylmalonyl-CoA. ATP + Propanoyl-CoA + HCO3- <=> ADP + Orthophosphate + (S)-Methylmalonyl-CoA (R01859, EC 6.4.1.3). Catalysed by propionyl-CoA carboxylase beta subunit: FLA4_00340.
L-Valine <=> 3-Methyl-2-oxobutanoic acid. L-Valine + 2-Oxoglutarate <=> 3-Methyl-2-oxobutanoic acid + L-Glutamate (R01214, EC 2.6.1.42). Catalysed by branched-chain amino acid aminotransferase: ilvE.
L-Isoleucine <=> (S)-3-Methyl-2-oxopentanoic acid. L-Isoleucine + 2-Oxoglutarate <=> (S)-3-Methyl-2-oxopentanoic acid + L-Glutamate (R02199, EC 2.6.1.42). Catalysed by branched-chain amino acid aminotransferase: ilvE.

Name of this pathway: Valine, leucine and isoleucine degradation - Candidatus Rickettsia kotlanii
KEGG pathway rkt00280
Class: Metabolism > Amino acid metabolism
